Organism: Pontibacter arcticus. Proteins placed by automatic annotation (unreviewed entries).

Sub-pathway: spermidine from putrescine
Step 1 of 1: spermidine synthase (EC 2.5.1.16). Genes: speH (DP923_07720, A0A364RFN5)
  S-adenosyl 3-(methylsulfanyl)propylamine + putrescine = S-methyl-5'-thioadenosine + spermidine + H(+) [RHEA:12721]

Pathway: spermidine biosynthesis (amine and polyamine biosynthesis) in Pontibacter arcticus.
